A KEGG organism pathway
Organism: Palleronia sp. LCG004 (Prokaryotes > Bacteria > Alphaproteobacteria > Palleronia)
Derived from the reference map by orthology, which does not show that the pathway is active here.

Reaction sequence 1
Step 1: D-Glyceraldehyde 3-phosphate + Pyruvate <=> 1-Deoxy-D-xylulose 5-phosphate. Pyruvate + D-Glyceraldehyde 3-phosphate <=> 1-Deoxy-D-xylulose 5-phosphate + CO2 (R05636, EC 2.2.1.7). Catalysed by 1-deoxy-D-xylulose-5-phosphate synthase: dxs (RVY76_10145).
Step 2: 1-Deoxy-D-xylulose 5-phosphate => 2-C-Methyl-D-erythritol 4-phosphate. 2-C-Methyl-D-erythritol 4-phosphate + NADP+ <=> 1-Deoxy-D-xylulose 5-phosphate + NADPH + H+ (R05688, EC 1.1.1.267). Catalysed by 1-deoxy-D-xylulose-5-phosphate reductoisomerase: dxr (RVY76_04280).
Step 3: 2-C-Methyl-D-erythritol 4-phosphate => 4-(Cytidine 5'-diphospho)-2-C-methyl-D-erythritol. 2-C-Methyl-D-erythritol 4-phosphate + CTP <=> 4-(Cytidine 5'-diphospho)-2-C-methyl-D-erythritol + Diphosphate (R05633, EC 2.7.7.60). Catalysed by 2-C-methyl-D-erythritol 4-phosphate cytidylyltransferase / 2-C-methyl-D-erythritol 2,4-cyclodiphosphate synthase: RVY76_03110.
Step 4: 4-(Cytidine 5'-diphospho)-2-C-methyl-D-erythritol => 2-Phospho-4-(cytidine 5'-diphospho)-2-C-methyl-D-erythritol. 4-(Cytidine 5'-diphospho)-2-C-methyl-D-erythritol + ATP <=> 2-Phospho-4-(cytidine 5'-diphospho)-2-C-methyl-D-erythritol + ADP (R05634, EC 2.7.1.148). Catalysed by 4-diphosphocytidyl-2-C-methyl-D-erythritol kinase: RVY76_00850.
Step 5: 2-Phospho-4-(cytidine 5'-diphospho)-2-C-methyl-D-erythritol => 2-C-Methyl-D-erythritol 2,4-cyclodiphosphate. 2-Phospho-4-(cytidine 5'-diphospho)-2-C-methyl-D-erythritol <=> 2-C-Methyl-D-erythritol 2,4-cyclodiphosphate + CMP (R05637, EC 4.6.1.12). Catalysed by 2-C-methyl-D-erythritol 4-phosphate cytidylyltransferase / 2-C-methyl-D-erythritol 2,4-cyclodiphosphate synthase: RVY76_03110.
Step 6: 2-C-Methyl-D-erythritol 2,4-cyclodiphosphate => 1-Hydroxy-2-methyl-2-butenyl 4-diphosphate. 2-C-Methyl-D-erythritol 2,4-cyclodiphosphate + 2 Reduced ferredoxin <=> 1-Hydroxy-2-methyl-2-butenyl 4-diphosphate + H2O + 2 Oxidized ferredoxin (R08689, EC 1.17.7.1). Catalysed by (E)-4-hydroxy-3-methylbut-2-enyl-diphosphate synthase: ispG (RVY76_07885). Alternatively: 1-Hydroxy-2-methyl-2-butenyl 4-diphosphate + H2O + Oxidized flavodoxin <=> 2-C-Methyl-D-erythritol 2,4-cyclodiphosphate + Reduced flavodoxin (R10859, EC 1.17.7.3). Catalysed by (E)-4-hydroxy-3-methylbut-2-enyl-diphosphate synthase: ispG.
Step 7: 1-Hydroxy-2-methyl-2-butenyl 4-diphosphate => Isopentenyl diphosphate. 1-Hydroxy-2-methyl-2-butenyl 4-diphosphate + 2 Reduced ferredoxin + 2 H+ <=> Isopentenyl diphosphate + 2 Oxidized ferredoxin + H2O (R05884, EC 1.17.7.4). Catalysed by 4-hydroxy-3-methylbut-2-en-1-yl diphosphate reductase: ispH (RVY76_12065).
Step 8: Isopentenyl diphosphate <=> Dimethylallyl diphosphate (R01123, EC 5.3.3.2). Catalysed by isopentenyl-diphosphate Delta-isomerase: idi (RVY76_13995).

Reaction sequence 2
Step 1: Dimethylallyl diphosphate + Isopentenyl diphosphate => Geranyl diphosphate. Dimethylallyl diphosphate + Isopentenyl diphosphate <=> Diphosphate + Geranyl diphosphate (R01658, EC 2.5.1.1). Catalysed by farnesyl diphosphate synthase: RVY76_10150; geranylgeranyl diphosphate synthase, type II: RVY76_13925.
Step 2: Geranyl diphosphate + Isopentenyl diphosphate => trans,trans-Farnesyl diphosphate. Geranyl diphosphate + Isopentenyl diphosphate <=> Diphosphate + trans,trans-Farnesyl diphosphate (R02003, EC 2.5.1.10). Catalysed by farnesyl diphosphate synthase: RVY76_10150; geranylgeranyl diphosphate synthase, type II: RVY76_13925.
Step 3: trans,trans-Farnesyl diphosphate + Isopentenyl diphosphate => Geranylgeranyl diphosphate. trans,trans-Farnesyl diphosphate + Isopentenyl diphosphate <=> Diphosphate + Geranylgeranyl diphosphate (R02061, EC 2.5.1.29). Catalysed by geranylgeranyl diphosphate synthase, type II: RVY76_13925.

Further reactions
  Acetyl-CoA <=> Acetoacetyl-CoA. 2 Acetyl-CoA <=> CoA + Acetoacetyl-CoA (R00238, EC 2.3.1.9). Catalysed by acetyl-CoA C-acetyltransferase: RVY76_00815, RVY76_02060, RVY76_13070.
  1-Hydroxy-2-methyl-2-butenyl 4-diphosphate => Dimethylallyl diphosphate. Dimethylallyl diphosphate + 2 Oxidized ferredoxin + H2O <=> 1-Hydroxy-2-methyl-2-butenyl 4-diphosphate + 2 Reduced ferredoxin + 2 H+ (R08210, EC 1.17.7.4). Catalysed by 4-hydroxy-3-methylbut-2-en-1-yl diphosphate reductase: ispH.
  trans,trans-Farnesyl diphosphate => di-trans,poly-cis-Undecaprenyl diphosphate. trans,trans-Farnesyl diphosphate + 8 Isopentenyl diphosphate <=> di-trans,poly-cis-Undecaprenyl diphosphate + 8 Diphosphate (R06447, EC 2.5.1.31). Catalysed by undecaprenyl diphosphate synthase: uppS (RVY76_04270).
  trans,trans-Farnesyl diphosphate => all-trans-Octaprenyl diphosphate. trans,trans-Farnesyl diphosphate + 5 Isopentenyl diphosphate <=> all-trans-Octaprenyl diphosphate + 5 Diphosphate (R09248, EC 2.5.1.90). Catalysed by octaprenyl-diphosphate synthase: RVY76_00845.
  Geranylgeranyl diphosphate => Phytyl diphosphate. Geranylgeranyl diphosphate + 3 H+ + 3 NADPH <=> Phytyl diphosphate + 3 NADP+ (R02063, EC 1.3.1.83). Catalysed by geranylgeranyl diphosphate/geranylgeranyl-bacteriochlorophyllide a reductase: RVY76_14000.

This pathway is Terpenoid backbone biosynthesis - Palleronia sp. LCG004.
KEGG pathway plcg00900
Class: Metabolism > Metabolism of terpenoids and polyketides

Modules complete in this genome
  C10-C20 isoprenoid biosynthesis, bacteria (M00364)
  C5 isoprenoid biosynthesis, non-mevalonate pathway (M00096)
